RNA polymerase in Streptococcus mutans GS-5

Genome GCF_000271865.1 (Bacilli); 7 of 16 orthologous groups present.

- RpoA, DNA-directed RNA polymerase, alpha subunit/40 kD subunit (COG0202): SMUGS5_RS09050 (WP_002262315.1, 312 aa)
- RpoB, DNA-directed RNA polymerase, beta subunit/140 kD subunit (COG0085): SMUGS5_RS08975 (WP_002263432.1, 1187 aa)
- RpoC, DNA-directed RNA polymerase, beta' subunit/160 kD subunit (COG0086): SMUGS5_RS08970 (WP_011074679.1, 1218 aa)
- RpoD, DNA-directed RNA polymerase, sigma subunit (sigma70/sigma32) (COG0568): SMUGS5_RS03710 (WP_002261972.1, 371 aa)
- RpoE, DNA-directed RNA polymerase, delta subunit (COG3343): SMUGS5_RS00480 (WP_002263574.1, 194 aa)
- RpoEps, DNA-dependent RNA polymerase auxiliary subunit epsilon (COG5503): SMUGS5_RS01630 (WP_002268030.1, 76 aa)
- RpoZ, DNA-directed RNA polymerase, subunit K/omega (COG1758): SMUGS5_RS02160 (WP_014834863.1, 105 aa)
Not found in this genome: RpoE (COG1595), RpoF (COG1460), RpoN (COG1508), FliA (COG1191), RPB5 (COG2012), RPB7 (COG1095), RPB9 (COG1594), RPB11 (COG1761), RPC10 (COG1996)
